Organism: Camelina sativa
Source: PlantRegMap
Method: promoter motif matches that lie in conserved elements or pass the FunTFBS conservation filter

Targets with a functional binding site (FunTFBS) (18):
Csa00519s030, Csa02g026000, Csa02g063010, Csa03g020810, Csa04g036670, Csa04g039380, Csa05g033500, Csa06g010180, Csa07g008840, Csa09g061660, Csa13g047780, Csa13g050780, Csa16g046140, Csa16g046150, Csa17g015710, Csa17g015720, Csa17g022690, Csa18g031550

Regulon: Csa05g009180 targets
